One subsystem of EMBL GEMs Microbacterium indicum DSM 19969, a genome-scale metabolic model of Microbacterium indicum DSM 19969: 3 reactions and 2 genes.
The model file names no subsystems; reactions are grouped by the subsystem or pathway that their identifiers have in BiGG, VMH, KEGG or MetaCyc, so a group may be only a fragment of its pathway.

1. 2C-methyl-D-erythritol 2,4 cyclodiphosphate dehydratase
   2-C-methyl-D-erythritol 2,4-cyclodiphosphate + H+ + Ferredoxin (reduced form 4:2) => 1-hydroxy-2-methyl-2-(E)-butenyl 4-diphosphate + H2O + Ferredoxin (oxidized form 4:2)  (cytosol)
   Genes: WP_029151030.1

2. 5,10-methylenetetrahydrofolate reductase (FADH2), EC 1.7.99.5
   FADH2 + H+ + 5,10-Methylenetetrahydrofolate => 5-Methyltetrahydrofolate + FAD  (cytosol)

3. Phosphopantothenate-cysteine ligase, EC 6.3.2.5
   D-4'-Phosphopantothenate + CTP + L-Cysteine => N-((R)-4-Phosphopantothenoyl)-L-cysteine + CDP + H+ + Phosphate  (cytosol)
   Genes: WP_029150533.1

Genes: WP_029151030.1, WP_029150533.1

Subsystem: Vitamins and Cofactor Biosynthesis